Alanine, aspartate and glutamate metabolism in Methanosarcina thermophila TM-1
Subsystem of KBase model GCF_000969885.1, a genome-scale metabolic model of Methanosarcina thermophila TM-1. It holds 9 reactions and 15 genes.
The model file names no subsystems; reactions are grouped by the subsystem or pathway that their identifiers have in BiGG, VMH, KEGG or MetaCyc, so a group may be only a fragment of its pathway.

1. Succinate-semialdehyde:NAD+ oxidoreductase (rxn00508_c0), EC 1.2.1.16, 1.2.1.24
   H2O + NAD + 4-Oxobutanoate => NADH + Succinate + 2 H+  (cytosol)
   Genes: MSTHT_RS04540 and MSTHT_RS13335 and MSTHT_RS11955
   KEGG R00713

2. L-Citrulline:L-aspartate ligase (AMP-forming) (rxn01434_c0), EC 6.3.4.5
   ATP + L-Aspartate + Citrulline <=> PPi + AMP + 2 H+ + L-Argininosuccinate  (cytosol)
   Genes: MSTHT_RS02095
   KEGG R01954

3. 2-(Nomega-L-arginino)succinate arginine-lyase (fumarate-forming) (rxn00802_c0), EC 4.3.2.1
   L-Argininosuccinate <=> L-Arginine + Fumarate  (cytosol)
   Genes: argH
   KEGG R01086

4. L-aspartate:L-glutamine amido-ligase (AMP-forming) (rxn00416_c0), EC 6.3.5.4
   H2O + ATP + L-Aspartate + L-Glutamine => PPi + AMP + L-Glutamate + 2 H+ + L-Asparagine  (cytosol)
   Genes: MSTHT_RS00905
   KEGG R00578

5. L-glutamine:D-fructose-6-phosphate isomerase (deaminating) (rxn00555_c0), EC 2.6.1.16
   L-Glutamine + D-fructose-6-phosphate <=> L-Glutamate + D-Glucosamine phosphate  (cytosol)
   Genes: glmS
   KEGG R00768

6. L-Glutamate:NAD+ oxidoreductase (deaminating) (rxn00182_c0), EC 1.4.1.2, 1.4.1.3, 1.4.1.4
   H2O + NAD + L-Glutamate <=> NADH + NH3 + 2-Oxoglutarate + H+  (cytosol)
   Genes: MSTHT_RS01950
   KEGG R00243

7. L-Aspartate:2-oxoglutarate aminotransferase (rxn00260_c0), EC 2.6.1.1
   2-Oxoglutarate + L-Aspartate <=> L-Glutamate + Oxaloacetate  (cytosol)
   Genes: MSTHT_RS06405 and MSTHT_RS04425 and hisC and MSTHT_RS00150
   KEGG R00355

8. L-Glutamate:ammonia ligase (ADP-forming) (rxn00187_c0), EC 6.3.1.2
   ATP + NH3 + L-Glutamate => ADP + Phosphate + L-Glutamine + H+  (cytosol)
   Genes: MSTHT_RS03640 and glnA
   KEGG R00253

9. L-Glutamate:NADP+ oxidoreductase (transaminating) (rxn00085_c0), EC 1.4.1.13
   NADP + 2 L-Glutamate <=> NADPH + 2-Oxoglutarate + L-Glutamine + H+  (cytosol)
   Genes: MSTHT_RS08220
   KEGG R00114